Organism: Sulfobacillus acidophilus DSM 10332. Proteins placed by automatic annotation (unreviewed entries).

Other members. Genes: efp (Sulac_1603, G8TYD6)

Pathway: polypeptide chain elongation (protein biosynthesis) in Sulfobacillus acidophilus DSM 10332.
